Vradi06g01570 targets (part 2 of 3)
Vigna radiata, PlantRegMap

Method: promoter scan with the factor's binding motif, no further support

Genes with the motif in their promoter, continued:
Vradi0083s01340, Vradi1137s00010, Vradi09g05810, Vradi01g05810, Vradi07g23920, Vradi0070s00270, Vradi10g07840, Vradi05g07400, Vradi01g12970, Vradi0208s00080, Vradi0183s00040, Vradi01g01490, Vradi09g00650, Vradi07g04160, Vradi06g16840, Vradi06g13690, Vradi0165s00050, Vradi10g04370, Vradi01g12720, Vradi08g00170, Vradi08g19250, Vradi07g18600, Vradi08g18850, Vradi06g14650, Vradi03g09420,
Vradi03g03820, Vradi03g04620, Vradi05g08270, Vradi02g13280, Vradi0073s00210, Vradi0051s00100, Vradi07g24170, Vradi09g05060, Vradi07g13430, Vradi08g23300, Vradi11g10330, Vradi11g09310, Vradi11g10100, Vradi03g08970, Vradi05g19290, Vradi07g20340, Vradi0083s01200, Vradi07g16310, Vradi02g02720, Vradi0284s00060, Vradi03g07960, Vradi07g00780, Vradi05g10600, Vradi0228s00020, Vradi05g11480,
Vradi03g03620, Vradi08g08060, Vradi0343s00040, Vradi0083s00810, Vradi07g01440, Vradi01g02450, Vradi10g11270, Vradi05g00010, Vradi08g09740, Vradi08g01560, Vradi06g05950, Vradi05g02780, Vradi07g16590, Vradi10g10810, Vradi09g08760, Vradi07g17100, Vradi0007s00200, Vradi05g04750, Vradi05g15690, Vradi05g22320, Vradi08g04240, Vradi07g12040, Vradi03g10160, Vradi03g02400, Vradi0158s00390,
Vradi07g00870, Vradi07g22880, Vradi08g20940, Vradi07g09200, Vradi01g02730, Vradi04g00870, Vradi07g30830, Vradi03g05570, Vradi0100s00110, Vradi0417s00030, Vradi02g04550, Vradi0321s00060, Vradi0212s00070, Vradi08g08990, Vradi0281s00160, Vradi09g00480, Vradi07g31090, Vradi06g05090, Vradi07g09930, Vradi05g20490, Vradi11g12150, Vradi0043s00170, Vradi10g10160, Vradi02g12510, Vradi07g11350,
Vradi0319s00030, Vradi08g02330, Vradi0183s00370, Vradi07g03090, Vradi07g24510, Vradi0442s00050, Vradi07g29260, Vradi04g05960, Vradi02g00570, Vradi05g19050, Vradi09g07490, Vradi0051s00200, Vradi08g09130, Vradi01g10370, Vradi05g07110, Vradi05g15390, Vradi09g03290, Vradi07g14260, Vradi04g00220, Vradi05g11310, Vradi04g02560, Vradi09g00010, Vradi08g01660, Vradi05g06980, Vradi0007s02410,
Vradi04g04090, Vradi0414s00030, Vradi11g11280, Vradi06g02060, Vradi08g06180, Vradi07g15930, Vradi04g06450, Vradi0221s00070, Vradi02g09320, Vradi08g05790, Vradi02g10440, Vradi06g01850, Vradi10g11410, Vradi06g00700, Vradi07g10520, Vradi06g01560, Vradi05g12130, Vradi1738s00010, Vradi05g13670, Vradi08g11660, Vradi01g14400, Vradi05g09400, Vradi05g14640, Vradi02g06500, Vradi03g04720,
Vradi01g02890, Vradi0147s00010, Vradi0190s00080, Vradi08g02380, Vradi0235s00110, Vradi11g01860, Vradi08g08570, Vradi10g12230, Vradi07g06360, Vradi07g06520, Vradi07g25110, Vradi02g08880, Vradi06g09550, Vradi11g11670, Vradi06g12040, Vradi06g15880, Vradi0007s00830, Vradi07g09550, Vradi02g00160, Vradi01g12520, Vradi08g10670, Vradi08g03660, Vradi07g24870, Vradi0441s00050, Vradi07g00220,
Vradi0281s00030, Vradi10g03100, Vradi11g00570, Vradi07g11610, Vradi10g12810, Vradi0070s00380, Vradi02g12100, Vradi01g11780, Vradi06g14170, Vradi01g01780, Vradi01g13350, Vradi05g06620, Vradi10g09930, Vradi06g10510, Vradi04g01930, Vradi05g05850, Vradi11g07680, Vradi06g12730, Vradi04g00960, Vradi01g03890, Vradi10g09370, Vradi06g07840, Vradi08g06530, Vradi06g08810, Vradi04g11470,
Vradi06g15150, Vradi08g22160, Vradi07g25450, Vradi11g02980, Vradi08g10880, Vradi07g16400, Vradi07g09610, Vradi06g05680, Vradi06g10040, Vradi05g03210, Vradi07g04640, Vradi04g02680, Vradi0176s00060, Vradi05g19730, Vradi0214s00100, Vradi08g05160, Vradi0023s00220, Vradi08g07720, Vradi05g11940, Vradi10g03690, Vradi06g06440, Vradi0443s00080, Vradi06g13590, Vradi11g10480, Vradi11g05280,
Vradi01g08030, Vradi05g14030, Vradi0221s00140, Vradi0183s00400, Vradi06g00180, Vradi05g21660, Vradi0377s00060, Vradi08g13080, Vradi10g05340, Vradi02g06620, Vradi08g16700, Vradi0368s00050, Vradi08g04720, Vradi06g01460, Vradi01g02570, Vradi08g10660, Vradi04g10350, Vradi04g03390, Vradi10g11970, Vradi05g15600, Vradi0187s00050, Vradi08g07630, Vradi10g04250, Vradi06g02840, Vradi01g01890,
Vradi0158s00480, Vradi11g12140, Vradi11g07790, Vradi0221s00040, Vradi0122s00350, Vradi08g13130, Vradi0366s00020, Vradi0073s00430, Vradi0282s00090, Vradi06g15070, Vradi0167s00240, Vradi0048s00320, Vradi07g20210, Vradi08g10550, Vradi0083s00500, Vradi02g06700, Vradi0343s00020, Vradi08g14500, Vradi06g12470, Vradi03g08020, Vradi01g02990, Vradi11g03200, Vradi06g14390, Vradi0023s00400, Vradi11g08970,
Vradi08g10420, Vradi07g30650, Vradi10g00530, Vradi08g07510, Vradi11g10280, Vradi08g05850, Vradi06g07300, Vradi0146s00130, Vradi05g14830, Vradi0222s00160, Vradi06g07000, Vradi02g05270, Vradi10g02960, Vradi08g19270, Vradi0179s00110, Vradi06g08290, Vradi07g15100, Vradi0007s01780, Vradi05g11760, Vradi07g26150, Vradi09g06300, Vradi0293s00040, Vradi11g09880, Vradi02g13300, Vradi05g13590,
Vradi04g04030, Vradi07g30870, Vradi05g12580, Vradi08g04300, Vradi08g13790, Vradi07g19050, Vradi0007s00360, Vradi05g00090, Vradi04g08720, Vradi01g00760, Vradi07g08000, Vradi11g02370, Vradi03g04370, Vradi03g07200, Vradi0048s00570, Vradi05g20680, Vradi0315s00150, Vradi07g16620, Vradi07g02120, Vradi08g10090, Vradi06g05830, Vradi10g10720, Vradi07g14410, Vradi05g06960, Vradi0007s01100,
Vradi05g18240, Vradi0095s00110, Vradi06g04750, Vradi0051s00050, Vradi10g12580, Vradi09g07560, Vradi10g01710, Vradi06g12720, Vradi01g01720, Vradi10g05070, Vradi05g17730, Vradi07g00800, Vradi08g20290, Vradi09g05520, Vradi02g00210, Vradi07g18760, Vradi0235s00070, Vradi0422s00010, Vradi07g22860, Vradi08g15620, Vradi01g00240, Vradi0083s00800, Vradi11g12670, Vradi0083s00730, Vradi07g22850,
Vradi08g23070, Vradi07g07990, Vradi06g15620, Vradi08g14730, Vradi08g20480, Vradi07g23630, Vradi0160s00330, Vradi04g01650, Vradi08g06390, Vradi09g01790, Vradi05g14790, Vradi02g12710, Vradi04g05760, Vradi05g17550, Vradi06g11190, Vradi07g10880, Vradi01g05160, Vradi01g02250, Vradi05g18970, Vradi09g04110, Vradi0415s00030, Vradi06g06170, Vradi08g00860, Vradi09g09380, Vradi07g24290,
Vradi0043s00430, Vradi02g03160, Vradi07g13410, Vradi0023s00660, Vradi10g08930, Vradi08g12810, Vradi11g06190, Vradi02g09890, Vradi07g16790, Vradi10g04420, Vradi0445s00020, Vradi07g25330, Vradi05g05310, Vradi10g05680, Vradi0410s00020, Vradi06g02450, Vradi04g04520, Vradi07g06990, Vradi0153s00490, Vradi0380s00140, Vradi10g06660, Vradi03g08340, Vradi05g22830, Vradi06g16480, Vradi0238s00010,
Vradi01g04520, Vradi06g05890, Vradi02g13780, Vradi03g01580, Vradi04g00140, Vradi07g03060, Vradi06g04160, Vradi07g12370, Vradi11g10030, Vradi01g10080, Vradi09g03420, Vradi09g05090, Vradi0158s00570, Vradi05g20960, Vradi06g08940, Vradi01g01860, Vradi11g06870, Vradi08g08560, Vradi01g06270, Vradi2241s00010, Vradi08g01030, Vradi02g10580, Vradi08g09320, Vradi08g20730, Vradi07g22170,
Vradi04g10570, Vradi0147s00190, Vradi07g25160, Vradi02g09530, Vradi0290s00080, Vradi08g16770, Vradi0380s00110, Vradi03g09310, Vradi10g11120, Vradi02g09520, Vradi09g00530, Vradi1401s00010, Vradi09g06360, Vradi06g13080, Vradi10g00850, Vradi0212s00040, Vradi06g08740, Vradi05g12190, Vradi08g03340, Vradi05g05770, Vradi02g05650, Vradi07g17160, Vradi07g11190, Vradi11g02390, Vradi0215s00140,
Vradi07g18210, Vradi0394s00010, Vradi09g01250, Vradi05g14540, Vradi08g07820, Vradi0179s00250, Vradi0137s00070, Vradi03g01110, Vradi01g14210, Vradi08g16530, Vradi0428s00010, Vradi0147s00150, Vradi0398s00040, Vradi06g10640, Vradi09g04490, Vradi08g02480, Vradi06g00330, Vradi0337s00010, Vradi07g12930, Vradi07g30220, Vradi08g08640, Vradi04g10950, Vradi0043s00300, Vradi05g06240, Vradi04g02580,
Vradi01g01900, Vradi0361s00010, Vradi02g03500, Vradi08g06230, Vradi0374s00130, Vradi05g20330, Vradi03g03330, Vradi07g04150, Vradi06g01800, Vradi08g08370, Vradi05g21510, Vradi07g20810, Vradi05g22170, Vradi09g08300, Vradi02g00240, Vradi04g01140, Vradi09g00820, Vradi11g03330, Vradi0043s00440, Vradi10g10530, Vradi04g11290, Vradi07g04860, Vradi01g14630, Vradi04g11370, Vradi01g07900,
Vradi06g09700, Vradi03g04100, Vradi05g11120, Vradi06g09960, Vradi05g17830, Vradi11g01270, Vradi09g06410, Vradi07g26360, Vradi03g07370, Vradi08g00950, Vradi11g06790, Vradi06g11430, Vradi05g05910, Vradi0073s00340, Vradi02g08600, Vradi0473s00040, Vradi0347s00020, Vradi07g04120, Vradi0319s00110, Vradi02g09540, Vradi0161s00210, Vradi09g02480, Vradi07g13190, Vradi07g08090, Vradi05g23580,
Vradi0201s00060, Vradi06g15420, Vradi08g20920, Vradi0284s00010, Vradi01g04140, Vradi05g12490, Vradi05g04140, Vradi0167s00090, Vradi07g02440, Vradi0169s00300, Vradi07g11700, Vradi08g23030, Vradi08g01700, Vradi01g05520, Vradi06g16250, Vradi08g15260, Vradi08g14940, Vradi03g04150, Vradi01g04610, Vradi09g07880, Vradi01g09640, Vradi10g03180, Vradi03g02420, Vradi10g05200, Vradi0434s00020,
Vradi07g15150, Vradi0230s00080, Vradi03g02250, Vradi11g10530, Vradi09g08490, Vradi08g14370, Vradi07g11670, Vradi0209s00080, Vradi06g08680, Vradi11g02960, Vradi11g04600, Vradi05g23450, Vradi11g02400, Vradi0347s00120, Vradi07g27640, Vradi07g11380, Vradi0169s00170, Vradi0007s01330, Vradi05g23490, Vradi10g12290, Vradi0137s00280, Vradi02g01420, Vradi08g06630, Vradi01g05900, Vradi03g06350,
Vradi0246s00110, Vradi0324s00020, Vradi07g29090, Vradi08g18470, Vradi08g01580, Vradi04g00670, Vradi01g11240, Vradi05g08280, Vradi10g08460, Vradi10g05970, Vradi03g01850, Vradi07g08330, Vradi06g09780, Vradi01g11880, Vradi05g13710, Vradi10g11510, Vradi08g08350, Vradi08g10510, Vradi03g09150, Vradi0184s00350, Vradi08g13950, Vradi0043s00500, Vradi0086s00380, Vradi08g20950, Vradi05g19430,
Vradi08g10470, Vradi04g10540, Vradi01g05400, Vradi02g00010, Vradi05g06430, Vradi0208s00040, Vradi0233s00080, Vradi07g12510, Vradi02g02390, Vradi07g22580, Vradi07g03830, Vradi0328s00050, Vradi0385s00040, Vradi01g08580, Vradi06g01940, Vradi05g13450, Vradi0095s00070, Vradi05g13920, Vradi10g11310, Vradi10g00770, Vradi06g01260, Vradi07g14720, Vradi03g07610, Vradi07g30550, Vradi05g17230,
Vradi03g04880, Vradi11g01370, Vradi10g13230, Vradi05g10350, Vradi07g24300, Vradi05g01790, Vradi05g10610, Vradi02g12930, Vradi08g05990, Vradi03g06570, Vradi07g08080, Vradi06g15650, Vradi05g19500, Vradi07g06310, Vradi01g09420, Vradi05g00740, Vradi05g01420, Vradi05g14780, Vradi05g15670, Vradi05g05590, Vradi0131s00150, Vradi08g07670, Vradi11g11570, Vradi11g05340, Vradi02g04720,
Vradi03g01300, Vradi04g00350, Vradi07g05090, Vradi06g03970, Vradi07g12700, Vradi01g10270, Vradi0129s00190, Vradi07g26460, Vradi04g02880, Vradi08g14680, Vradi05g15170, Vradi10g05940, Vradi05g03330, Vradi0271s00050, Vradi03g05010, Vradi02g03760, Vradi08g03750, Vradi03g04750, Vradi0043s00260, Vradi03g01320, Vradi06g12110, Vradi05g04410, Vradi05g04650, Vradi09g08090, Vradi05g12640,
Vradi0343s00030, Vradi07g26280, Vradi01g06590, Vradi05g12110, Vradi11g13340, Vradi0410s00010, Vradi03g09110, Vradi06g05920, Vradi05g21830, Vradi07g06090, Vradi02g05110, Vradi0251s00050, Vradi11g04580, Vradi07g20910, Vradi0133s00370, Vradi08g14080, Vradi05g10460, Vradi10g02890, Vradi07g00440, Vradi09g05200, Vradi03g01280, Vradi07g27010, Vradi07g10120, Vradi02g06150, Vradi03g01650,
Vradi07g31190, Vradi06g04740, Vradi07g16740, Vradi08g09980, Vradi0122s00300, Vradi0154s00420, Vradi0407s00030, Vradi07g28150, Vradi0364s00080, Vradi07g00110, Vradi07g14370, Vradi10g09330, Vradi0111s00180, Vradi01g14160, Vradi07g14610, Vradi11g10790, Vradi08g09140, Vradi01g14250, Vradi03g07310, Vradi09g06260, Vradi08g10500, Vradi08g08020, Vradi07g22290, Vradi07g11540, Vradi08g07850,
Vradi07g09680, Vradi05g00370, Vradi07g31290, Vradi07g21280, Vradi07g11160, Vradi04g02940, Vradi05g05350, Vradi04g11590, Vradi05g11600, Vradi09g00200, Vradi07g01510, Vradi01g01930, Vradi04g04740, Vradi05g12570, Vradi05g08110, Vradi01g05320, Vradi07g12530, Vradi08g13470, Vradi03g07530, Vradi11g09590, Vradi11g00780, Vradi02g11900, Vradi01g07490, Vradi0206s00090, Vradi05g01030,
Vradi07g19310, Vradi04g07470, Vradi0368s00100, Vradi07g03050, Vradi07g12010, Vradi02g09570, Vradi0223s00420, Vradi10g07970, Vradi0335s00010, Vradi08g09800, Vradi0223s00210, Vradi06g04660, Vradi11g02770, Vradi11g04980, Vradi07g10360, Vradi04g05650, Vradi0238s00130, Vradi09g09340, Vradi03g04220, Vradi0363s00090, Vradi0485s00010, Vradi11g02180, Vradi07g05420, Vradi11g07450, Vradi07g01970,
Vradi02g03640, Vradi0023s00100, Vradi03g09100, Vradi04g03220, Vradi03g07820, Vradi02g01710, Vradi0276s00040, Vradi08g17820, Vradi07g12560, Vradi0137s00110, Vradi03g03020, Vradi0425s00020, Vradi05g03720, Vradi06g12190, Vradi04g07150, Vradi03g05830, Vradi09g07910, Vradi0070s00490, Vradi02g02220, Vradi06g14040, Vradi06g00120, Vradi0315s00090, Vradi08g17570, Vradi02g06040, Vradi02g00490,
Vradi09g02600, Vradi08g15200, Vradi08g02100, Vradi03g01510, Vradi09g02440, Vradi01g14700, Vradi04g10230, Vradi07g26760, Vradi07g21770, Vradi0161s00360, Vradi07g31460, Vradi11g05390, Vradi01g05150, Vradi07g16910, Vradi09g09450, Vradi04g08650, Vradi02g14330, Vradi11g07080, Vradi05g12380, Vradi06g08410, Vradi08g16520, Vradi03g03750, Vradi05g10950, Vradi0194s00140, Vradi0007s01300,
Vradi06g12810, Vradi01g05770, Vradi11g05990, Vradi06g06550, Vradi0086s00600, Vradi11g01340, Vradi0083s01190, Vradi01g06120, Vradi10g08540, Vradi06g07550, Vradi07g06100, Vradi08g13670, Vradi04g09180, Vradi07g27120, Vradi06g04580, Vradi0228s00220, Vradi02g10880, Vradi07g10820, Vradi10g01980, Vradi0133s00230, Vradi04g06310, Vradi05g15440, Vradi10g01580, Vradi0083s00310, Vradi07g30840,
Vradi05g16160, Vradi0391s00040, Vradi08g01240, Vradi03g08480, Vradi06g00060, Vradi09g09330, Vradi08g19450, Vradi09g07320, Vradi0051s00130, Vradi11g10240, Vradi06g10330, Vradi04g00500, Vradi02g00460, Vradi08g02650, Vradi02g07680, Vradi0327s00090, Vradi09g01490, Vradi05g05890, Vradi09g04770, Vradi09g04650, Vradi01g13840, Vradi0223s00050, Vradi04g08560, Vradi09g04500, Vradi10g07980,
Vradi04g10790, Vradi04g07490, Vradi0398s00010, Vradi06g06680, Vradi09g09850, Vradi03g05770, Vradi07g04800, Vradi0207s00040, Vradi07g19910, Vradi07g17380, Vradi04g03530, Vradi11g06140, Vradi0207s00120, Vradi08g19170, Vradi04g04660, Vradi10g12650, Vradi07g03900, Vradi11g01910, Vradi06g09640, Vradi02g07330, Vradi05g04310, Vradi0338s00040, Vradi0190s00140, Vradi10g12570, Vradi0043s00640,
Vradi0319s00070, Vradi05g19340, Vradi0450s00090, Vradi10g06280, Vradi04g01200, Vradi07g07130, Vradi06g14520, Vradi0270s00010, Vradi0475s00010, Vradi0304s00090, Vradi04g02610, Vradi0129s00270, Vradi04g02490, Vradi02g13810, Vradi09g03700, Vradi07g21730, Vradi10g13470, Vradi0300s00040, Vradi08g15210, Vradi08g14110, Vradi01g06610, Vradi01g07140, Vradi05g20500, Vradi04g10750, Vradi04g09950,
Vradi07g24470, Vradi09g03730, Vradi07g16650, Vradi05g14180, Vradi10g05120, Vradi10g09540, Vradi0023s00590, Vradi01g08050, Vradi03g02480, Vradi07g12740, Vradi03g04050, Vradi08g14870, Vradi10g13510, Vradi0198s00140, Vradi05g05960, Vradi01g04290, Vradi03g09360, Vradi08g20690, Vradi11g06030, Vradi0303s00050, Vradi09g05700, Vradi0391s00050, Vradi06g01640, Vradi09g02490, Vradi08g11720,
Vradi08g05230, Vradi01g07100, Vradi07g06260, Vradi09g07090, Vradi09g04450, Vradi10g09410, Vradi05g17170, Vradi07g30470, Vradi04g11450, Vradi01g10400, Vradi07g27660, Vradi0519s00010, Vradi03g07210, Vradi02g05670, Vradi07g05800, Vradi0158s00460, Vradi0023s00990, Vradi0270s00070, Vradi0095s00080, Vradi0354s00010, Vradi0289s00070, Vradi02g03400, Vradi03g06620, Vradi07g22240, Vradi0393s00130,
Vradi01g10590, Vradi06g04320, Vradi10g12170, Vradi0437s00020, Vradi01g00570, Vradi07g05540, Vradi10g00810, Vradi08g05080, Vradi0108s00180, Vradi02g00960, Vradi09g01850, Vradi10g09550, Vradi04g08750, Vradi07g25010, Vradi0083s00320, Vradi10g03770, Vradi0179s00230, Vradi0221s00130, Vradi11g05470, Vradi0007s00600, Vradi0129s00230, Vradi08g14950, Vradi0282s00060, Vradi08g05720, Vradi02g03790,
Vradi05g02660, Vradi0273s00120, Vradi04g00940, Vradi0007s00450, Vradi02g07400, Vradi01g09230, Vradi05g15620, Vradi09g01330, Vradi05g11410, Vradi07g24550, Vradi07g27540, Vradi01g13990, Vradi07g29100, Vradi02g11310, Vradi03g02440, Vradi06g00210, Vradi0171s00010, Vradi06g03460, Vradi06g08220, Vradi0363s00120, Vradi09g04710, Vradi08g11040, Vradi07g31320, Vradi05g17180, Vradi09g02930,
Vradi09g07040, Vradi06g13390, Vradi08g05320, Vradi0086s00190, Vradi06g08900, Vradi0425s00010, Vradi06g12890, Vradi0374s00120, Vradi0086s00370, Vradi08g15880, Vradi0048s00890, Vradi05g05530, Vradi0023s00890, Vradi03g02590, Vradi02g04290, Vradi01g02350, Vradi04g08960, Vradi04g03400, Vradi0167s00010, Vradi0315s00050, Vradi10g01060, Vradi01g13790, Vradi01g07860, Vradi02g14390, Vradi05g10520,
Vradi04g11010, Vradi0007s02290, Vradi05g12940, Vradi08g08250, Vradi03g04090, Vradi06g01610, Vradi07g23670, Vradi04g00630, Vradi07g03690, Vradi07g25310, Vradi11g02530, Vradi02g14110, Vradi0414s00050, Vradi06g03730, Vradi0303s00120, Vradi05g23130, Vradi0289s00040, Vradi07g31100, Vradi09g00410, Vradi06g02530, Vradi07g30250, Vradi08g23170, Vradi05g00340, Vradi11g02340, Vradi09g07150,
Vradi08g17840, Vradi02g13350, Vradi07g00720, Vradi08g08820, Vradi0282s00070, Vradi09g01140, Vradi05g06220, Vradi02g05850, Vradi09g08510, Vradi04g02210, Vradi05g07550, Vradi11g12480, Vradi10g03340, Vradi11g04140, Vradi05g05830, Vradi0153s00560, Vradi07g23160, Vradi08g19280, Vradi06g12640, Vradi02g02580, Vradi01g11310, Vradi02g02270, Vradi05g19250, Vradi02g10480, Vradi08g17810,
Vradi06g09060, Vradi11g03530, Vradi11g12190, Vradi04g04640, Vradi08g05060, Vradi11g03560, Vradi0131s00140, Vradi0471s00020, Vradi08g15690, Vradi07g00880, Vradi01g07970, Vradi02g10180, Vradi09g06710, Vradi0234s00260, Vradi06g02540, Vradi07g18490, Vradi07g30900, Vradi07g25280, Vradi0215s00010, Vradi0234s00030, Vradi09g09920, Vradi01g10300, Vradi06g02730, Vradi05g14840, Vradi07g22670,
Vradi0043s00630, Vradi09g06100, Vradi07g27810, Vradi0455s00010, AUX22D, Vradi02g08980, Vradi08g20760, Vradi08g12610, Vradi07g00970, Vradi07g10080, Vradi06g15030, Vradi11g06810, Vradi04g11480, Vradi05g15680, Vradi0133s00160, Vradi02g05720, Vradi07g27590, Vradi05g13980, Vradi0007s02500, Vradi0007s01440, Vradi08g07880, Vradi09g08930, Vradi05g20550, Vradi04g01420, Vradi02g13860,
Vradi0129s00120, Vradi04g01920, Vradi07g20090, Vradi10g03170, Vradi02g04410, Vradi07g06450, Vradi09g00900, Vradi03g08930, Vradi08g12210, Vradi01g03330, Vradi0134s00450, Vradi11g04890, Vradi11g02110, Vradi05g02770, Vradi08g14460, Vradi03g02970, Vradi11g03780, Vradi05g04060, Vradi05g04590, Vradi07g07500, Vradi07g05570, Vradi07g03350, Vradi0176s00130, Vradi08g11810, Vradi07g11220,
Vradi0304s00110, Vradi07g20370, Vradi07g10400, Vradi0368s00090, Vradi06g03550, Vradi01g02420, Vradi07g17000, Vradi02g02590, Vradi02g10110, Vradi01g01300, Vradi04g11630, Vradi05g15200, Vradi11g01570, Vradi07g13230, Vradi04g09140, Vradi07g24100, Vradi08g08390, Vradi09g03630, Vradi11g02570, Vradi09g06020, Vradi09g01280, Vradi0091s00210, Vradi05g21290, Vradi08g09820, Vradi01g08450,
Vradi05g16800, Vradi10g07090, Vradi06g11460, Vradi05g00350, Vradi05g14090, Vradi03g06320, Vradi1788s00010, Vradi03g05750, Vradi07g13380, Vradi01g10990, Vradi02g10350, Vradi08g05200, Vradi04g02500, Vradi0283s00080, Vradi10g06830, Vradi05g14510, Vradi0122s00230, Vradi0283s00150, Vradi07g19200, Vradi05g21620, Vradi07g19100, Vradi06g07760, Vradi07g29240, Vradi10g13110, Vradi08g14150,
Vradi0267s00120, Vradi0043s00510, Vradi0051s00160, Vradi0246s00390, Vradi07g05130, Vradi0373s00100, Vradi09g05270, Vradi05g00900, Vradi0043s00420, Vradi10g09510, Vradi08g09460, Vradi10g10550, Vradi05g08370, Vradi11g02080, Vradi05g11660, Vradi0095s00130, Vradi0228s00060, Vradi04g04260, Vradi05g19960, Vradi0387s00020, Vradi08g00430, Vradi05g08160, Vradi05g00820, Vradi0167s00110, Vradi08g18480,
Vradi09g05280, Vradi08g06750, Vradi07g15980, Vradi05g18050, Vradi10g12310, Vradi08g17710, Vradi06g04110, Vradi08g00680, Vradi0086s00670, Vradi08g13650, Vradi07g09940, Vradi0083s00830, Vradi11g11240, Vradi03g00410, Vradi06g05970, Vradi0043s00610, Vradi0349s00110, Vradi07g01070, Vradi03g00990, Vradi08g11500, Vradi07g03150, Vradi04g03120, Vradi11g00170, Vradi0228s00120, Vradi02g00340,
Vradi08g17430, Vradi07g26410, Vradi07g10780, Vradi0073s00380, Vradi08g05520, Vradi04g03910, Vradi11g12890, Vradi0499s00030, Vradi01g03600, Vradi03g04600, Vradi08g14440, Vradi01g00200, Vradi06g13560, Vradi02g03510, Vradi0246s00060, Vradi07g28910, Vradi0315s00210, Vradi10g10370, Vradi0023s00070, Vradi0169s00120, Vradi07g29630, Vradi04g09130, Vradi0264s00180, Vradi11g00540, Vradi02g00420,
Vradi07g08230, Vradi0007s02260, Vradi05g12470, Vradi0361s00070, Vradi01g00560, Vradi07g03540, Vradi07g24040, Vradi07g13810, Vradi0235s00100, Vradi09g05910, Vradi0100s00410, Vradi0422s00030, Vradi11g07040, Vradi10g04040, Vradi01g13480, Vradi0421s00040, Vradi10g03290, Vradi07g30010, Vradi0129s00150, Vradi08g22640, Vradi10g01240, Vradi09g05180, Vradi09g00470, Vradi10g10500, Vradi06g03690,
Vradi08g10240, Vradi11g06620, Vradi0165s00070, Vradi0158s00450, Vradi02g05660, Vradi05g06380, Vradi08g08470, Vradi0023s00080, Vradi01g04250, Vradi05g20110, Vradi0363s00180, Vradi03g05460, Vradi01g00120, Vradi0111s00080, Vradi08g05670, Vradi07g28940, Vradi08g09220, Vradi08g22380, Vradi10g02170, Vradi05g12890, Vradi10g12260, Vradi1495s00010, Vradi01g04840, Vradi07g29270, Vradi01g05220,
Vradi0169s00250, Vradi0284s00040, Vradi08g18570, Vradi0023s00390, Vradi08g22000, Vradi07g03000, Vradi11g03020, Vradi04g03360, Vradi0293s00120, Vradi08g07690, Vradi07g28840, Vradi07g31020, Vradi01g01700, Vradi05g14420, Vradi05g06890, Vradi05g21940, Vradi07g20540, Vradi10g10440, Vradi0023s00560, Vradi0176s00090, Vradi07g24090, Vradi07g01600, Vradi0007s00690, Vradi08g14600, Vradi0134s00080,
Vradi05g20650, Vradi02g14550, Vradi02g11840, Vradi05g09610, Vradi08g15790, Vradi02g01840, Vradi07g09380, Vradi05g01380, Vradi07g23230, Vradi11g02630, Vradi0161s00240, Vradi01g02740, Vradi08g20990, Vradi0250s00090, Vradi01g08290, Vradi03g03280, Vradi06g00820, Vradi07g04730, Vradi02g10230, Vradi05g22670, Vradi01g01030, Vradi06g11140, Vradi08g00580, Vradi05g06580, Vradi04g01340,
Vradi05g14450, Vradi01g11850, Vradi08g16760, Vradi07g08670, Vradi11g11180, Vradi0073s00180, Vradi05g02430, Vradi03g09330, Vradi11g02030, Vradi09g07710, Vradi0083s00030, Vradi08g10940, Vradi05g02860, Vradi06g13380, Vradi0387s00060, Vradi08g06640, Vradi03g00720, Vradi01g13310, Vradi01g09790, Vradi0656s00010, Vradi07g19450, Vradi0401s00060, Vradi11g08580, Vradi02g10070, Vradi0083s01100
